queuosine biosynthesis in Heterosigma akashiwo
Subsystem of 16bestgem Heterosigma akashiwo, a genome-scale metabolic model of Heterosigma akashiwo. It holds 3 reactions and 3 genes.

reaction | equation | compartment | EC | gene rule | PMID
Q-insertase | a guanine34 in tRNA + preQ1 => guanine + a 7-aminomethyl-7-deazaguanosine34 in tRNA | cytosol | - | H_akashiwo_Contig19_57_1 | -
S-adenosylmethionine:tRNA ribosyltransferase-isomerase | S-adenosyl-L-methionine + a 7-aminomethyl-7-deazaguanosine34 in tRNA => an epoxyqueuosine34 in tRNA + adenine + L-methionine + H+ | cytosol | - | H_akashiwo_Contig230_8_1 | -
RXN-12104 | an epoxyqueuosine34 in tRNA + a reduced two electron carrier => a queuosine34 in tRNA + an oxidized electron carrier + H2O | cytosol | - | H_akashiwo_Contig229_17_1 | -